Organism: Streptomyces antnestii. Proteins placed by automatic annotation (unreviewed entries).

Member: aconitate hydratase (EC 4.2.1.3). Genes: acnA (EOT10_00775, A0A3S2VL20)
  citrate = D-threo-isocitrate [RHEA:10336]
Member: 3-isopropylmalate dehydratase (EC 4.2.1.33). Genes: leuC (EOT10_21905, A0A3S2WHU1)
  (2R,3S)-3-isopropylmalate = (2S)-2-isopropylmalate [RHEA:32287]

Pathway: propanoate degradation (organic acid metabolism) in Streptomyces antnestii.
